A KEGG organism pathway
Organism: Mycobacterium paraintracellulare (Prokaryotes > Bacteria > Actinomycetota > Mycobacterium)
Projected from a reference pathway through KEGG orthologs, so not all of it need apply to this organism.

## Genes
  OCQ_19670: heat shock protein 90 [K04079]
  OCQ_t00290: tRNA-Met [K14230]
  OCQ_t00410: tRNA-Met [K14230]
  OCQ_t00430: tRNA-Met [K14230]
  OCQ_48150: molecular chaperone DnaK [K04043]
  OCQ_43650: chaperonin GroEL [K04077; EC 5.6.1.7]
  OCQ_47110: chaperonin GroEL [K04077; EC 5.6.1.7]

This pathway is Integrated stress response (ISR) signaling pathway - Mycobacterium paraintracellulare.
KEGG pathway mir04156
Class: Cellular Processes > Cell growth and death
